Flagellar assembly - Enterobacter hormaechei subsp. hormaechei
KEGG pathway eclz02040
Organism: Enterobacter hormaechei subsp. hormaechei (Prokaryotes > Bacteria > Enterobacteria > Enterobacter)
Projected from a reference pathway through KEGG orthologs, so not all of it need apply to this organism.
Class: Cellular Processes > Cell motility

Genes:
- fliE (LI64_13465): flagellar hook-basal body protein FliE [K02408]
- LI64_13470: flagellar M-ring protein FliF [K02409]
- fliG (LI64_13475): flagellar motor switch protein G [K02410]
- fliH (LI64_13480): flagellar assembly protein H [K02411]
- fliI (LI64_13485): ATP synthase [K02412; EC 7.4.2.8]
- fliJ (LI64_13490): flagellar biosynthesis chaperone [K02413]
- LI64_13495: flagellar hook-length control protein [K02414]
- fliL (LI64_13500): flagellar basal body-associated protein FliL [K02415]
- fliM (LI64_13505): flagellar motor switch protein FliM [K02416]
- fliN (LI64_13510): flagellar motor switch protein FliN [K02417]
- LI64_13515: flagellar biosynthesis protein FliO [K02418]
- fliP (LI64_13520): flagellar biosynthesis protein flip [K02419]
- fliQ (LI64_13525): flagellar biosynthesis protein FliQ [K02420]
- fliR (LI64_13530): flagellar biosynthesis protein FliR [K02421]
- LI64_13145: flagellar protein flhE [K03516]
- LI64_13150: flagellar biosynthesis protein FlhA [K02400]
- flhB (LI64_13155): flagellar biosynthesis protein FlhB [K02401]
- flgA (LI64_08490): flagellar basal body P-ring biosynthesis protein FlgA [K02386]
- LI64_08495: flagellar biosynthesis protein FlgB [K02387]
- flgC (LI64_08500): flagellar basal body rod protein FlgC [K02388]
- flgD (LI64_08505): flagellar basal body rod modification protein [K02389]
- flgE (LI64_08510): flagellar hook protein FlgE [K02390]
- flgF (LI64_08515): flagellar basal body rod protein FlgF [K02391]
- flgG (LI64_08520): flagellar basal body rod protein FlgG [K02392]
- flgH (LI64_08525): flagellar basal body L-ring protein [K02393]
- flgI (LI64_08530): flagellar basal body P-ring biosynthesis protein FlgA [K02394]
- flgJ (LI64_08535): flagellar rod assembly protein FlgJ [K02395]
- flgK (LI64_08540): flagellar hook protein FlgK [K02396]
- flgL (LI64_08545): flagellar hook protein FlgL [K02397]
- LI64_13435: flagellin [K02406]
- fliD (LI64_13440): flagellar capping protein [K02407]
- fliS (LI64_13445): flagellar protein FliS [K02422]
- LI64_13450: flagellar biosynthesis protein FliT [K02423]
- LI64_13235: flagellar motor protein MotA [K02556]
- motB (LI64_13230): flagellar motor protein MotB [K02557]
- LI64_08485: Negative regulator of flagellin synthesis [K02398]
- LI64_08480: flagellar biosynthesis protein FlgN [K02399]
- LI64_13420: cystine transporter subunit [K02424]
- LI64_13425: flagella biosynthesis protein FliZ [K02425]
- LI64_18440: RNA polymerase sigma factor RpoD [K03086]
- LI64_13245: transcriptional regulator [K02403]
- LI64_13240: transcriptional regulator [K02402]
- LI64_19175: RNA polymerase factor sigma-54 [K03092]
- fliA (LI64_13430): flagellar biosynthesis sigma factor [K02405]

Related pathways:
- Bacterial chemotaxis; Bacterial secretion system
